L-isoleucine biosynthesis in Methanocaldococcus infernus ME

Class: Amino-acid biosynthesis. Proteins placed by automatic annotation (unreviewed entries).

Sub-pathway: 2-oxobutanoate from pyruvate
Step 1 of 3: (R)-citramalate synthase (EC 2.3.3.21). Genes: cimA (Metin_0505, D5VRH2)
  pyruvate + acetyl-CoA + H2O = (3R)-citramalate + CoA + H(+) [RHEA:19045]

Sub-pathway: L-isoleucine from 2-oxobutanoate
Step 1 of 4: acetolactate synthase (EC 2.2.1.6). Genes: Metin_0288 (D5VQV5), Metin_0979 (D5VST4)
  2 pyruvate + H(+) = (2S)-2-acetolactate + CO2 [RHEA:25249]
Step 2 of 4: ketol-acid reductoisomerase (NADP(+)) (EC 1.1.1.86); ketol-acid reductoisomerase [NAD(P)(+)] (EC 1.1.1.383); ketol-acid reductoisomerase (NAD(+)) (EC 1.1.1.382). Genes: ilvC (Metin_0097, D5VQB6)
  (2R)-2,3-dihydroxy-3-methylbutanoate + NADP(+) = (2S)-2-acetolactate + NADPH + H(+) [RHEA:22068]
  (2R,3R)-2,3-dihydroxy-3-methylpentanoate + NADP(+) = (S)-2-ethyl-2-hydroxy-3-oxobutanoate + NADPH + H(+) [RHEA:13493]
  (2R)-2,3-dihydroxy-3-methylbutanoate + NAD(+) = (2S)-2-acetolactate + NADH + H(+) [RHEA:30627]
Step 3 of 4: dihydroxy-acid dehydratase (EC 4.2.1.9). Genes: ilvD (Metin_0708, D5VS22)
  (2R,3R)-2,3-dihydroxy-3-methylpentanoate = (S)-3-methyl-2-oxopentanoate + H2O [RHEA:27694]
  (2R)-2,3-dihydroxy-3-methylbutanoate = 3-methyl-2-oxobutanoate + H2O [RHEA:24809]
Step 4 of 4: branched-chain-amino-acid transaminase (EC 2.6.1.42). Genes: ilvE (Metin_1041, D5VSZ6)
  L-isoleucine + 2-oxoglutarate = (S)-3-methyl-2-oxopentanoate + L-glutamate [RHEA:24801]
  L-valine + 2-oxoglutarate = 3-methyl-2-oxobutanoate + L-glutamate [RHEA:24813]
  L-leucine + 2-oxoglutarate = 4-methyl-2-oxopentanoate + L-glutamate [RHEA:18321]
